Organism: Photobacterium profundum SS9. Proteins placed by automatic annotation (unreviewed entries).

Sub-pathway: D-ribulose 5-phosphate from D-glucose 6-phosphate (oxidative stage)
Step 1 of 3: glucose-6-phosphate dehydrogenase (NADP(+)) (EC 1.1.1.49); glucose-6-phosphate dehydrogenase [NAD(P)(+)] (EC 1.1.1.363). Genes: HD0838 (PBPRA1442, Q6LS73)
  D-glucose 6-phosphate + NADP(+) = 6-phospho-D-glucono-1,5-lactone + NADPH + H(+) [RHEA:15841]
Step 2 of 3: 6-phosphogluconolactonase (EC 3.1.1.31). Genes: HD0836 (PBPRA1443, Q6LS72)
  6-phospho-D-glucono-1,5-lactone + H2O = 6-phospho-D-gluconate + H(+) [RHEA:12556]
Step 3 of 3: phosphogluconate dehydrogenase (NADP(+)-dependent, decarboxylating) (EC 1.1.1.44). Genes: GND (PBPRA1444, Q6LS71)
  6-phospho-D-gluconate + NADP(+) = D-ribulose 5-phosphate + CO2 + NADPH [RHEA:10116]

Pathway: pentose phosphate pathway (carbohydrate degradation) in Photobacterium profundum SS9.
